C5-Branched dibasic acid metabolism - Streptomyces harbinensis
KEGG pathway shar00660
Organism: Streptomyces harbinensis (Prokaryotes > Bacteria > Actinomycetota > Streptomyces)
The steps and any description are KEGG's general ones. This genome's genes are matched to them by orthology.
Only part of this genome's gene assignments is listed here.
Class: Metabolism > Carbohydrate metabolism

[Isoleucine biosynthesis, pyruvate => 2-oxobutanoate (module M00535, partly present)]
1) Pyruvate => (R)-2-Methylmalate. Reaction R07399.
2) (R)-2-Methylmalate <=> 2-Methylmaleate. (R)-2-Methylmalate <=> 2-Methylmaleate + H2O (R03896, EC 4.2.1.35). Catalysed by 3-isopropylmalate/(R)-2-methylmalate dehydratase large subunit: leuC (HUT13_21765); 3-isopropylmalate/(R)-2-methylmalate dehydratase small subunit: leuD (HUT13_21770).
3) 2-Methylmaleate <=> D-erythro-3-Methylmalate. 2-Methylmaleate + H2O <=> D-erythro-3-Methylmalate (R03898, EC 4.2.1.35). Catalysed by 3-isopropylmalate/(R)-2-methylmalate dehydratase large subunit: leuC; 3-isopropylmalate/(R)-2-methylmalate dehydratase small subunit: leuD.
4) D-erythro-3-Methylmalate <=> 2-Oxobutanoate. 2-Oxobutanoate + CO2 + NADH + H+ <=> D-erythro-3-Methylmalate + NAD+ (R00994, EC 1.1.1.85). Catalysed by 3-isopropylmalate dehydrogenase: HUT13_21635.

[Further reactions]
  Pyruvate => (S)-2-Acetolactate. (S)-2-Acetolactate + CO2 <=> 2 Pyruvate (R00226, EC 2.2.1.6). Catalysed by acetolactate synthase I/II/III large subunit: HUT13_21575; acetolactate synthase I/III small subunit: ilvN (HUT13_21580).
  Itaconate <=> Itaconyl-CoA. ATP + Itaconate + CoA <=> ADP + Orthophosphate + Itaconyl-CoA (R02404, EC 6.2.1.5). Catalysed by succinyl-CoA synthetase alpha subunit: sucD (HUT13_17235); succinyl-CoA synthetase beta subunit: sucC (HUT13_17230).
